UMP biosynthesis via de novo pathway in Polynucleobacter antarcticus

Class: Pyrimidine metabolism. Proteins placed by automatic annotation (unreviewed entries).

Sub-pathway: (S)-dihydroorotate from bicarbonate
Step 1 of 3: carbamoyl-phosphate synthase (glutamine-hydrolyzing) (EC 6.3.5.5); glutaminase (EC 3.5.1.2). Genes: carA (DCO16_04355, A0A6M9PSG3)
  hydrogencarbonate + L-glutamine + 2 ATP + H2O = carbamoyl phosphate + L-glutamate + 2 ADP + phosphate + 2 H(+) [RHEA:18633]
  L-glutamine + H2O = L-glutamate + NH4(+) [RHEA:15889]
Step 1 of 3: carbamoyl-phosphate synthase (glutamine-hydrolyzing) (EC 6.3.5.5); carbamoyl-phosphate synthase (ammonia) (EC 6.3.4.16). Genes: carB (DCO16_04360, A0A6M9PR60)
  hydrogencarbonate + L-glutamine + 2 ATP + H2O = carbamoyl phosphate + L-glutamate + 2 ADP + phosphate + 2 H(+) [RHEA:18633]
  hydrogencarbonate + NH4(+) + 2 ATP = carbamoyl phosphate + 2 ADP + phosphate + 2 H(+) [RHEA:18029]
Step 2 of 3: aspartate carbamoyltransferase (EC 2.1.3.2). Genes: pyrB (DCO16_01545, A0A6M9PMU5)
  carbamoyl phosphate + L-aspartate = N-carbamoyl-L-aspartate + phosphate + H(+) [RHEA:20013]
Step 3 of 3: dihydroorotase (EC 3.5.2.3). Genes: pyrC (DCO16_10165, A0A6M9PZX4)
  (S)-dihydroorotate + H2O = N-carbamoyl-L-aspartate + H(+) [RHEA:24296]

Sub-pathway: orotate from (S)-dihydroorotate (quinone route)
Step 1 of 1: dihydroorotate dehydrogenase (quinone) (EC 1.3.5.2). Genes: pyrD (DCO16_05040, A0A6M9PK26)
  (S)-dihydroorotate + a quinone = orotate + a quinol [RHEA:30187]

Sub-pathway: UMP from orotate
Step 1 of 2: orotate phosphoribosyltransferase (EC 2.4.2.10). Genes: pyrE (DCO16_10765, A0A6M9PX07)
  orotidine 5'-phosphate + diphosphate = orotate + 5-phospho-alpha-D-ribose 1-diphosphate [RHEA:10380]
Step 2 of 2: orotidine-5'-phosphate decarboxylase (EC 4.1.1.23). Genes: pyrF (DCO16_01135, A0A6M9PQR9)
  orotidine 5'-phosphate + H(+) = UMP + CO2 [RHEA:11596]
